Pathway: Valine, leucine and isoleucine biosynthesis - Methanosarcina siciliae C2J
KEGG pathway msj00290
Organism: Methanosarcina siciliae C2J (Prokaryotes > Archaea > Methanobacteriota > Methanosarcina)
Genes are placed on KEGG's reference pathway by orthology. The organism may not use every step.
Class: Metabolism > Amino acid metabolism

Valine/isoleucine biosynthesis, pyruvate => valine / 2-oxobutanoate => isoleucine (module M00019, complete in this genome)
(1) Pyruvate => (S)-2-Acetolactate. (S)-2-Acetolactate + CO2 <=> 2 Pyruvate (R00226, EC 2.2.1.6). Catalysed by acetolactate synthase I/II/III large subunit: MSSAC_2210, MSSAC_3036, MSSAC_3583; acetolactate synthase I/III small subunit: MSSAC_3582.
(2) (S)-2-Acetolactate <=> 3-Hydroxy-3-methyl-2-oxobutanoic acid (R05071, EC 1.1.1.86). Catalysed by ketol-acid reductoisomerase: MSSAC_3581.
(3) 3-Hydroxy-3-methyl-2-oxobutanoic acid <=> (R)-2,3-Dihydroxy-3-methylbutanoate. (R)-2,3-Dihydroxy-3-methylbutanoate + NADP+ <=> 3-Hydroxy-3-methyl-2-oxobutanoic acid + NADPH + H+ (R04440, EC 1.1.1.86). Catalysed by ketol-acid reductoisomerase: MSSAC_3581.
Alternative to steps 2-3: (S)-2-Acetolactate => (R)-2,3-Dihydroxy-3-methylbutanoate. (R)-2,3-Dihydroxy-3-methylbutanoate + NADP+ <=> (S)-2-Acetolactate + NADPH + H+ (R04439, EC 1.1.1.86). Catalysed by ketol-acid reductoisomerase: MSSAC_3581.
(4) (R)-2,3-Dihydroxy-3-methylbutanoate => 3-Methyl-2-oxobutanoic acid. (R)-2,3-Dihydroxy-3-methylbutanoate <=> 3-Methyl-2-oxobutanoic acid + H2O (R04441, EC 4.2.1.9). Catalysed by dihydroxy-acid dehydratase: MSSAC_2589, MSSAC_2647.
(5) 3-Methyl-2-oxobutanoic acid => L-Valine. L-Valine + 2-Oxoglutarate <=> 3-Methyl-2-oxobutanoic acid + L-Glutamate (R01214, EC 2.6.1.42). Catalysed by branched-chain amino acid aminotransferase: MSSAC_4042.
(6) New starting compound: 2-Oxobutanoate => (S)-2-Aceto-2-hydroxybutanoate. Pyruvate + 2-Oxobutanoate <=> (S)-2-Aceto-2-hydroxybutanoate + CO2 (R08648, EC 2.2.1.6). Catalysed by acetolactate synthase I/II/III large subunit: MSSAC_2210, MSSAC_3036, MSSAC_3583; acetolactate synthase I/III small subunit: MSSAC_3582.
(7) (S)-2-Aceto-2-hydroxybutanoate <=> (R)-3-Hydroxy-3-methyl-2-oxopentanoate (R05069, EC 1.1.1.86). Catalysed by ketol-acid reductoisomerase: MSSAC_3581.
(8) (R)-3-Hydroxy-3-methyl-2-oxopentanoate <=> (R)-2,3-Dihydroxy-3-methylpentanoate. (R)-2,3-Dihydroxy-3-methylpentanoate + NADP+ <=> (R)-3-Hydroxy-3-methyl-2-oxopentanoate + NADPH + H+ (R05068, EC 1.1.1.86). Catalysed by ketol-acid reductoisomerase: MSSAC_3581.
(9) (R)-2,3-Dihydroxy-3-methylpentanoate => (S)-3-Methyl-2-oxopentanoic acid. (R)-2,3-Dihydroxy-3-methylpentanoate <=> (S)-3-Methyl-2-oxopentanoic acid + H2O (R05070, EC 4.2.1.9). Catalysed by dihydroxy-acid dehydratase: MSSAC_2589, MSSAC_2647.
(10) (S)-3-Methyl-2-oxopentanoic acid => L-Isoleucine. L-Isoleucine + 2-Oxoglutarate <=> (S)-3-Methyl-2-oxopentanoic acid + L-Glutamate (R02199, EC 2.6.1.42). Catalysed by branched-chain amino acid aminotransferase: MSSAC_4042.

Isoleucine biosynthesis, pyruvate => 2-oxobutanoate (module M00535, complete in this genome)
(1) Pyruvate => (R)-2-Methylmalate. Acetyl-CoA + Pyruvate + H2O <=> (R)-2-Methylmalate + CoA (R07399, EC 2.3.3.21). Catalysed by (R)-citramalate synthase: MSSAC_3584.
(2) (R)-2-Methylmalate => 2-Methylmaleate. (R)-2-Methylmalate <=> 2-Methylmaleate + H2O (R03896, EC 4.2.1.35). Catalysed by 3-isopropylmalate/(R)-2-methylmalate dehydratase large subunit: MSSAC_1396; 3-isopropylmalate/(R)-2-methylmalate dehydratase small subunit: MSSAC_0176.
(3) 2-Methylmaleate => D-erythro-3-Methylmalate. 2-Methylmaleate + H2O <=> D-erythro-3-Methylmalate (R03898, EC 4.2.1.35). Catalysed by 3-isopropylmalate/(R)-2-methylmalate dehydratase large subunit: MSSAC_1396; 3-isopropylmalate/(R)-2-methylmalate dehydratase small subunit: MSSAC_0176.
(4) D-erythro-3-Methylmalate => 2-Oxobutanoate. 2-Oxobutanoate + CO2 + NADH + H+ <=> D-erythro-3-Methylmalate + NAD+ (R00994, EC 1.1.1.85). Catalysed by 3-isopropylmalate dehydrogenase: MSSAC_0175.

Leucine biosynthesis, 2-oxoisovalerate => 2-oxoisocaproate (module M00432, complete in this genome)
(1) 3-Methyl-2-oxobutanoic acid + Acetyl-CoA => alpha-Isopropylmalate. alpha-Isopropylmalate + CoA <=> Acetyl-CoA + 3-Methyl-2-oxobutanoic acid + H2O (R01213, EC 2.3.3.13). Catalysed by 2-isopropylmalate synthase: MSSAC_0043.
(2) alpha-Isopropylmalate <=> (2R,3S)-3-Isopropylmalate. alpha-Isopropylmalate <=> 2-Isopropylmaleate + H2O (R03968, EC 4.2.1.33). Catalysed by 3-isopropylmalate/(R)-2-methylmalate dehydratase large subunit: MSSAC_1396; 3-isopropylmalate/(R)-2-methylmalate dehydratase small subunit: MSSAC_0176. Then: (2R,3S)-3-Isopropylmalate <=> 2-Isopropylmaleate + H2O (R04001, EC 4.2.1.33). Catalysed by 3-isopropylmalate/(R)-2-methylmalate dehydratase large subunit: MSSAC_1396; 3-isopropylmalate/(R)-2-methylmalate dehydratase small subunit: MSSAC_0176.
(3) (2R,3S)-3-Isopropylmalate => 4-Methyl-2-oxopentanoate. (2R,3S)-3-Isopropylmalate + NAD+ <=> (2S)-2-Isopropyl-3-oxosuccinate + NADH + H+ (R04426, EC 1.1.1.85). Catalysed by 3-isopropylmalate dehydrogenase: MSSAC_0175. Then: 4-Methyl-2-oxopentanoate + CO2 <=> (2S)-2-Isopropyl-3-oxosuccinate (R01652). Non-enzymatic.

Further reactions
L-Leucine <=> 4-Methyl-2-oxopentanoate. L-Leucine + 2-Oxoglutarate <=> 4-Methyl-2-oxopentanoate + L-Glutamate (R01090, EC 2.6.1.42). Catalysed by branched-chain amino acid aminotransferase: MSSAC_4042.

Modules complete in this genome
Valine/isoleucine biosynthesis, pyruvate => valine / 2-oxobutanoate => isoleucine (M00019)
Isoleucine biosynthesis, pyruvate => 2-oxobutanoate (M00535)
Leucine biosynthesis, 2-oxoisovalerate => 2-oxoisocaproate (M00432)
